Pyridoxal phosphate biosynthesis in Planctopirus limnophila DSM 3776

Genome GCF_000092105.1 (Planctomycetota); 3 of 8 orthologous groups present.

- dxs, Deoxyxylulose-5-phosphate synthase (COG1154; EC 2.2.1.7): PLIM_RS12570 (WP_013110697.1, 630 aa)
- pdxA, 4-hydroxy-L-threonine phosphate dehydrogenase PdxA (COG1995; EC 1.1.1.262): PLIM_RS06885 (WP_013109599.1, 341 aa)
- pdxJ, Pyridoxine 5'-phosphate synthase PdxJ (COG0854; EC 2.6.99.2): PLIM_RS11935 (WP_013110575.1, 255 aa)
Not found in this genome: PdxB (COG1052), pdxK (COG2240), pdxH (COG0259), SNZ1 (COG0214), SNZ2 (COG0311)
